# Glycolysis / Gluconeogenesis - Candidatus Karelsulcia muelleri DMIN
KEGG pathway smh00010
Organism: Candidatus Karelsulcia muelleri DMIN (Prokaryotes > Bacteria > Bacteroidota > Karelsulcia)
Derived from the reference map by orthology, which does not show that the pathway is active here.
Class: Metabolism > Carbohydrate metabolism

[Pyruvate oxidation, pyruvate => acetyl-CoA (module M00307, complete in this genome)]
(1) Pyruvate + Thiamin diphosphate => 2-(alpha-Hydroxyethyl)thiamine diphosphate. Pyruvate + Thiamin diphosphate <=> 2-(alpha-Hydroxyethyl)thiamine diphosphate + CO2 (R00014, EC 1.2.4.1). Catalysed by pyruvate dehydrogenase E1 component subunit alpha: DMIN_02490; pyruvate dehydrogenase E1 component subunit beta: DMIN_02070.
(2) 2-(alpha-Hydroxyethyl)thiamine diphosphate + Enzyme N6-(lipoyl)lysine <=> [Dihydrolipoyllysine-residue acetyltransferase] S-acetyldihydrolipoyllysine + Thiamin diphosphate (R03270, EC 1.2.4.1). Catalysed by pyruvate dehydrogenase E1 component subunit alpha: DMIN_02490; pyruvate dehydrogenase E1 component subunit beta: DMIN_02070.
(3) [Dihydrolipoyllysine-residue acetyltransferase] S-acetyldihydrolipoyllysine <=> Acetyl-CoA + Enzyme N6-(dihydrolipoyl)lysine. Acetyl-CoA + Enzyme N6-(dihydrolipoyl)lysine <=> CoA + [Dihydrolipoyllysine-residue acetyltransferase] S-acetyldihydrolipoyllysine (R02569, EC 2.3.1.12). Catalysed by pyruvate dehydrogenase E2 component (dihydrolipoyllysine-residue acetyltransferase): DMIN_02500.
  Alternative to steps 1-3: Pyruvate => Acetyl-CoA. Pyruvate + CoA + NAD+ <=> Acetyl-CoA + CO2 + NADH + H+ (R00209, EC 1.2.1.104). Catalysed by pyruvate dehydrogenase E1 component subunit alpha: DMIN_02490; pyruvate dehydrogenase E1 component subunit beta: DMIN_02070; dihydrolipoyl dehydrogenase: DMIN_00990, DMIN_01770; pyruvate dehydrogenase E2 component (dihydrolipoyllysine-residue acetyltransferase): DMIN_02500. Alternatively: 2 Reduced ferredoxin + Acetyl-CoA + CO2 + 2 H+ <=> 2 Oxidized ferredoxin + Pyruvate + CoA (R01196, EC 1.2.7.11). Catalysed by 2-oxoglutarate/2-oxoacid ferredoxin oxidoreductase subunit alpha: DMIN_01550; 2-oxoglutarate/2-oxoacid ferredoxin oxidoreductase subunit beta: DMIN_00450.
(4) Enzyme N6-(dihydrolipoyl)lysine <=> Enzyme N6-(lipoyl)lysine. Enzyme N6-(dihydrolipoyl)lysine + NAD+ <=> Enzyme N6-(lipoyl)lysine + NADH + H+ (R07618, EC 1.8.1.4). Catalysed by dihydrolipoyl dehydrogenase: DMIN_00990, DMIN_01770.

[Further reactions]
  D-Glyceraldehyde 3-phosphate <=> 3-Phospho-D-glyceroyl phosphate. D-Glyceraldehyde 3-phosphate + Orthophosphate + NAD+ <=> 3-Phospho-D-glyceroyl phosphate + NADH + H+ (R01061, EC 1.2.1.12). Catalysed by glyceraldehyde 3-phosphate dehydrogenase (phosphorylating): DMIN_02520.

[Modules complete in this genome]
  Pyruvate oxidation, pyruvate => acetyl-CoA (M00307)
